Glycosylphosphatidylinositol-anchor biosynthesis in Aspergillus caelatus

Class: Glycolipid biosynthesis. Proteins placed by automatic annotation (unreviewed entries).

Other members. Genes: BDV27DRAFT_138937 (A0A5N6ZJ47), BDV27DRAFT_138817 (A0A5N6ZK28), BDV27DRAFT_169687 (A0A5N6ZKL5), BDV27DRAFT_137783 (A0A5N6ZNI5), BDV27DRAFT_163262 (A0A5N6ZNJ4), BDV27DRAFT_149895 (A0A5N6ZNR0), BDV27DRAFT_135186 (A0A5N6ZS50), BDV27DRAFT_27031 (A0A5N6ZW80), BDV27DRAFT_13202 (A0A5N6ZZU8), BDV27DRAFT_129514 (A0A5N7A1X3), BDV27DRAFT_11076 (A0A5N7A3Q0), BDV27DRAFT_143395 (A0A5N7AAC4), BDV27DRAFT_94564 (A0A5N7AC42), BDV27DRAFT_64447 (A0A5N7AD09), BDV27DRAFT_76053 (A0A5N7AF35), BDV27DRAFT_66444 (A0A5N7AGC9), BDV27DRAFT_20507 (A0A5N7AJ85), BDV27DRAFT_165366 (A0A5N7AK04), BDV27DRAFT_152112 (A0A5N7ANE7)
